A KEGG organism pathway
Organism: Flavobacterium dauae (Prokaryotes > Bacteria > Bacteroidota > Flavobacterium)
Genes are placed on KEGG's reference pathway by orthology. The organism may not use every step.

Interactions and regulation (reference wiring, genes placed by orthology):
* Orthophosphate is linked to the complex of pstB + pstA + pstC + NU10_07465 [pstS] (relation type not given).
* Lipoprotein is linked to the complex of NU10_05210 [lolD] + NU10_03860 [lolC_E_F]/NU10_09635 [lolC_E_F] (relation type not given).
* Lipopolysaccharide is linked to the complex of lptB + NU10_06225 [lptG] + NU10_06610 [lptF] (relation type not given).
* Phospholipid is linked to the complex of NU10_12125 [mlaF] + NU10_12120 [mlaE] + NU10_05390 [mlaD] (relation type not given).

Genes:
* NU10_05390: MlaD family protein [K02067]
* NU10_12120: ABC transporter permease [K02066]
* NU10_12125: ATP-binding cassette domain-containing protein [K02065]
* NU10_07465: PstS family phosphate ABC transporter substrate-binding protein [K02040]
* pstC (NU10_07470): phosphate ABC transporter permease subunit PstC [K02037]
* pstA (NU10_07475): phosphate ABC transporter permease PstA [K02038]
* pstB (NU10_07480): phosphate ABC transporter ATP-binding protein PstB [K02036; EC 7.3.2.1]
* NU10_09225: ABC transporter ATP-binding protein [K20459]
* NU10_03860: FtsX-like permease family protein [K09808]
* NU10_09635: FtsX-like permease family protein [K09808]
* NU10_05210: ABC transporter ATP-binding protein [K09810; EC 7.6.2.-]
* NU10_06610: LptF/LptG family permease [K07091]
* NU10_06225: LptF/LptG family permease [K11720]
* lptB (NU10_08765): LPS export ABC transporter ATP-binding protein [K06861; EC 7.5.2.5]
* NU10_03705: permease-like cell division protein FtsX [K09811]
* NU10_08655: ATP-binding cassette domain-containing protein [K09812]
* NU10_08275: ABC transporter ATP-binding protein [K11085; EC 7.5.2.6]
* NU10_09570: ABC transporter ATP-binding protein [K18889]
* NU10_04675: ABC transporter ATP-binding protein [K18890]

The pathway described above: ABC transporters - Flavobacterium dauae
KEGG pathway fda02010
Class: Environmental Information Processing > Membrane transport
